GDF10
Organism: Ovis aries

Receptors in cell-cell communication lists:
1. ACVR1: listed by ConnectomeDB2025; inferred from the human pair; PMID 22155034
2. ACVR1B: listed by ConnectomeDB2025; inferred from the human pair; PMID 22155034
3. ACVR2A (Activin receptor type-2A): listed by ConnectomeDB2025; inferred from the human pair; PMID 22155034
4. BMPR1A: listed by ConnectomeDB2025; inferred from the human pair; PMID 22155034
5. TGFBR1: listed by ConnectomeDB2025; inferred from the human pair; PMID 21518866
6. TGFBR2: listed by ConnectomeDB2025; inferred from the human pair; PMID 21518866